Organism: Vaginimicrobium propionicum Marseille-P3275T, genome GCF_900155645.1 (Actinomycetota); 16 of 20 orthologous groups of one pathway present.

- PurF, Glutamine phosphoribosylpyrophosphate amidotransferase (COG0034; EC 2.4.2.14): CZ356_RS08240 (WP_076389472.1, 468 aa)
  5-phospho-beta-D-ribosylamine + L-glutamate + diphosphate = 5-phospho-alpha-D-ribose 1-diphosphate + L-glutamine + H2O
- PurD, Phosphoribosylamine-glycine ligase (COG0151; EC 6.3.4.13): CZ356_RS04940 (WP_076388963.1, 421 aa)
  5-phospho-beta-D-ribosylamine + glycine + ATP = N(1)-(5-phospho-beta-D-ribosyl)glycinamide + ADP + phosphate + H(+)
- PurN, Folate-dependent phosphoribosylglycinamide formyltransferase (COG0299; EC 2.1.2.2): CZ356_RS08905 (WP_083655460.1, 703 aa)
  N(1)-(5-phospho-beta-D-ribosyl)glycinamide + (6R)-10-formyltetrahydrofolate = N(2)-formyl-N(1)-(5-phospho-beta-D-ribosyl)glycinamide + (6S)-5,6,7,8-tetrahydrofolate + H(+)
- PurL1, Phosphoribosylformylglycinamidine (FGAM) synthase, synthetase domain (COG0046; EC 6.3.5.3): CZ356_RS04915 (WP_076388959.1, 749 aa)
  N(2)-formyl-N(1)-(5-phospho-beta-D-ribosyl)glycinamide + L-glutamine + ATP + H2O = 2-formamido-N(1)-(5-O-phospho-beta-D-ribosyl)acetamidine + L-glutamate + ADP + phosphate + H(+)
- PurL2, Phosphoribosylformylglycinamidine (FGAM) synthase, glutamine amidotransferase domain (COG0047; EC 6.3.5.3): CZ356_RS04920 (WP_076388960.1, 225 aa)
  N(2)-formyl-N(1)-(5-phospho-beta-D-ribosyl)glycinamide + L-glutamine + ATP + H2O = 2-formamido-N(1)-(5-O-phospho-beta-D-ribosyl)acetamidine + L-glutamate + ADP + phosphate + H(+)
- PurS, Phosphoribosylformylglycinamidine (FGAM) synthase, PurS subunit (COG1828; EC 6.3.5.3): CZ356_RS09900 (WP_231994829.1, 112 aa)
  N(2)-formyl-N(1)-(5-phospho-beta-D-ribosyl)glycinamide + L-glutamine + ATP + H2O = 2-formamido-N(1)-(5-O-phospho-beta-D-ribosyl)acetamidine + L-glutamate + ADP + phosphate + H(+)
- PurM, Phosphoribosylaminoimidazole (AIR) synthetase (COG0150; EC 6.3.3.1): CZ356_RS08235 (WP_076389471.1, 343 aa)
  2-formamido-N(1)-(5-O-phospho-beta-D-ribosyl)acetamidine + ATP = 5-amino-1-(5-phospho-beta-D-ribosyl)imidazole + ADP + phosphate + H(+)
- PurK, Phosphoribosylaminoimidazole carboxylase (NCAIR synthetase) (COG0026; EC 6.3.4.18): CZ356_RS04110 (WP_076388823.1, 388 aa)
  5-amino-1-(5-phospho-beta-D-ribosyl)imidazole + hydrogencarbonate + ATP = 5-carboxyamino-1-(5-phospho-D-ribosyl)imidazole + ADP + phosphate + 2 H(+)
- PurE, Phosphoribosylcarboxyaminoimidazole (NCAIR) mutase (COG0041; EC 5.4.99.18): CZ356_RS04105 (WP_076388822.1, 166 aa)
  5-carboxyamino-1-(5-phospho-D-ribosyl)imidazole + H(+) = 5-amino-1-(5-phospho-D-ribosyl)imidazole-4-carboxylate
- PurC, Phosphoribosylaminoimidazole-succinocarboxamide (SAICAR) synthase (COG0152; EC 6.3.2.6): CZ356_RS04925 (WP_231994830.1, 283 aa)
  5-amino-1-(5-phospho-D-ribosyl)imidazole-4-carboxylate + L-aspartate + ATP = (2S)-2-[5-amino-1-(5-phospho-beta-D-ribosyl)imidazole-4-carboxamido]succinate + ADP + phosphate + 2 H(+)
- PurB, Adenylosuccinate lyase (COG0015; EC 4.3.2.2): CZ356_RS04935 (WP_076388962.1, 476 aa)
  (1) N(6)-(1,2-dicarboxyethyl)-AMP = fumarate + AMP. (2) (2S)-2-[5-amino-1-(5-phospho-beta-D-ribosyl)imidazole-4-carboxamido]succinate = 5-amino-1-(5-phospho-beta-D-ribosyl)imidazole-4-carboxamide + fumarate
- PurH, Phosphoribosylaminoimidazolecarboxamide formyltransferase (AICAR transformylase) (COG0138; EC 2.1.2.3): CZ356_RS08905 (WP_083655460.1, 703 aa)
  (6R)-10-formyltetrahydrofolate + 5-amino-1-(5-phospho-beta-D-ribosyl)imidazole-4-carboxamide = 5-formamido-1-(5-phospho-D-ribosyl)imidazole-4-carboxamide + (6S)-5,6,7,8-tetrahydrofolate
- PurA, Adenylosuccinate synthase (COG0104; EC 6.3.4.4): CZ356_RS04945 (WP_076388964.1, 427 aa)
  IMP + L-aspartate + GTP = N(6)-(1,2-dicarboxyethyl)-AMP + GDP + phosphate + 2 H(+)
- GuaB, IMP dehydrogenase/GMP reductase (COG0516; EC 1.1.1.205): CZ356_RS05095 (WP_076389805.1, 493 aa), CZ356_RS09240 (WP_076389649.1, 490 aa)
  IMP + NAD(+) + H2O = XMP + NADH + H(+)
- GuaA1, GMP synthase, glutamine amidotransferase domain (COG0518; EC 6.3.5.2): CZ356_RS05080 (WP_076389804.1, 514 aa)
  XMP + L-glutamine + ATP + H2O = GMP + L-glutamate + AMP + diphosphate + 2 H(+)
- GuaA2, GMP synthase, PP-ATPase domain/subunit (COG0519; EC 6.3.5.2): CZ356_RS05080 (WP_076389804.1, 514 aa)
  XMP + L-glutamine + ATP + H2O = GMP + L-glutamate + AMP + diphosphate + 2 H(+)
Not found in this genome: PurT (COG0027), PurU (COG0788), PurP (COG1759), PurO (COG3363)

Pathway or system: Purine biosynthesis.
